Glycerol degradation via glycerol kinase pathway in Phytophthora nicotianae P1569

Class: Polyol metabolism. Proteins placed by automatic annotation (unreviewed entries).

Sub-pathway: sn-glycerol 3-phosphate from glycerol
Step 1 of 1: glycerol kinase (EC 2.7.1.30). Genes: F443_06782 (V9FDV8)
  glycerol + ATP = sn-glycerol 3-phosphate + ADP + H(+) [RHEA:21644]
